A KEGG organism pathway
Organism: Rathayibacter tanaceti (Prokaryotes > Bacteria > Actinomycetota > Rathayibacter)
Derived from the reference map by orthology, which does not show that the pathway is active here.
Only part of this genome's gene assignments is listed here.

Reactions
- Acetoacetyl-[acp] <=> (3R)-3-Hydroxybutanoyl-[acyl-carrier protein]. (3R)-3-Hydroxybutanoyl-[acyl-carrier protein] + NADP+ <=> Acetoacetyl-[acp] + NADPH + H+ (R04533, EC 1.1.1.100). Catalysed by 3-oxoacyl-[acyl-carrier protein] reductase: GSU10_11120.
- 3-Oxohexanoyl-[acp] <=> (3R)-3-Hydroxyhexanoyl-[acyl-carrier protein]. (3R)-3-Hydroxyhexanoyl-[acyl-carrier protein] + NADP+ <=> 3-Oxohexanoyl-[acp] + NADPH + H+ (R04953, EC 1.1.1.100). Catalysed by 3-oxoacyl-[acyl-carrier protein] reductase: GSU10_11120.
- 3-Oxooctanoyl-[acp] <=> (3R)-3-Hydroxyoctanoyl-[acyl-carrier protein]. (3R)-3-Hydroxyoctanoyl-[acyl-carrier protein] + NADP+ <=> 3-Oxooctanoyl-[acp] + NADPH + H+ (R04536, EC 1.1.1.100). Catalysed by 3-oxoacyl-[acyl-carrier protein] reductase: GSU10_11120.
- 3-Oxodecanoyl-[acp] <=> (3R)-3-Hydroxydecanoyl-[acyl-carrier protein]. (3R)-3-Hydroxydecanoyl-[acyl-carrier protein] + NADP+ <=> 3-Oxodecanoyl-[acp] + NADPH (R04534, EC 1.1.1.100). Catalysed by 3-oxoacyl-[acyl-carrier protein] reductase: GSU10_11120.
- 3-Oxododecanoyl-[acp] <=> (3R)-3-Hydroxydodecanoyl-[acyl-carrier protein]. (3R)-3-Hydroxydodecanoyl-[acyl-carrier protein] + NADP+ <=> 3-Oxododecanoyl-[acp] + NADPH + H+ (R04964, EC 1.1.1.100). Catalysed by 3-oxoacyl-[acyl-carrier protein] reductase: GSU10_11120.
- 3-Oxotetradecanoyl-[acp] <=> (3R)-3-Hydroxytetradecanoyl-[acyl-carrier protein]. (3R)-3-Hydroxytetradecanoyl-[acyl-carrier protein] + NADP+ <=> 3-Oxotetradecanoyl-[acp] + NADPH + H+ (R04566, EC 1.1.1.100). Catalysed by 3-oxoacyl-[acyl-carrier protein] reductase: GSU10_11120.
- 3-Oxohexadecanoyl-[acp] <=> (3R)-3-Hydroxypalmitoyl-[acyl-carrier protein]. (3R)-3-Hydroxypalmitoyl-[acyl-carrier protein] + NADP+ <=> 3-Oxohexadecanoyl-[acp] + NADPH + H+ (R04543, EC 1.1.1.100). Catalysed by 3-oxoacyl-[acyl-carrier protein] reductase: GSU10_11120.
- Acetyl-CoA <=> Malonyl-CoA. ATP + Acetyl-CoA + HCO3- <=> ADP + Orthophosphate + Malonyl-CoA (R00742, EC 6.4.1.2). Catalysed by acetyl-CoA/propionyl-CoA/long-chain acyl-CoA carboxylase, biotin carboxylase, biotin carboxyl carrier protein: GSU10_10595.
- Acetyl-CoA + Malonyl-[acyl-carrier protein] => Acetoacetyl-[acp]. Acetyl-CoA + Malonyl-[acyl-carrier protein] <=> Acetoacetyl-[acp] + CoA + CO2 (R10707, EC 2.3.1.180). Catalysed by 3-oxoacyl-[acyl-carrier-protein] synthase III: fabH (GSU10_08635).
- Hexadecanoic acid => Palmitoyl-CoA. ATP + Hexadecanoic acid + CoA <=> AMP + Palmitoyl-CoA + Diphosphate (R01280, EC 6.2.1.3). Catalysed by long-chain-fatty-acid---CoA ligase: GSU10_06310, GSU10_08100, GSU10_10815, GSU10_11680.
- 3-Oxoacyl-[acyl-carrier protein] <=> (3R)-3-Hydroxyacyl-[acyl-carrier protein]. (3R)-3-Hydroxyacyl-[acyl-carrier protein] + NADP+ <=> 3-Oxoacyl-[acyl-carrier protein] + NADPH + H+ (R02767, EC 1.1.1.100). Catalysed by 3-oxoacyl-[acyl-carrier protein] reductase: GSU10_11120.
- 3-Oxostearoyl-[acp] <=> (3R)-3-Hydroxyoctadecanoyl-[acyl-carrier protein]. 3-Oxostearoyl-[acp] + NADPH + H+ <=> (3R)-3-Hydroxyoctadecanoyl-[acyl-carrier protein] + NADP+ (R07763, EC 1.1.1.100). Catalysed by 3-oxoacyl-[acyl-carrier protein] reductase: GSU10_11120.
- Long-chain fatty acid => Long-chain acyl-CoA. ATP + Long-chain fatty acid + CoA <=> AMP + Diphosphate + Long-chain acyl-CoA (R00390, EC 6.2.1.3). Catalysed by long-chain-fatty-acid---CoA ligase: GSU10_06310, GSU10_08100, GSU10_10815, GSU10_11680.

The pathway described above: Fatty acid biosynthesis - Rathayibacter tanaceti
KEGG pathway rte00061
Class: Metabolism > Lipid metabolism

Modules complete in this genome
- beta-Oxidation, acyl-CoA synthesis (M00086)
